One subsystem of EMBL GEMs Clostridium citroniae WAL 17108, a genome-scale metabolic model of Clostridium citroniae WAL 17108: 10 reactions and 7 genes.
The model file names no subsystems; reactions are grouped by the subsystem or pathway that their identifiers have in BiGG, VMH, KEGG or MetaCyc, so a group may be only a fragment of its pathway.

1. Acetylornithine deacetylase, EC 3.5.1.14, 3.5.1.16
   N2-Acetyl-L-ornithine + H2O → Acetate + L Ornithine  (cytosol)
   Genes: WP_007860163.1

2. Ornithine carbamoyltransferase, EC 2.1.3.3
   Carbamoyl phosphate + L Ornithine ⇌ L-Citrulline + H+ + Phosphate  (cytosol)
   Genes: WP_007860330.1

3. Dihydroxy acid dehydratase  2 3 dihydroxy 3 methylpentanoate
   (R)-2,3-Dihydroxy-3-methylpentanoate → H2O + R 2 Oxo 3 methylpentanoate  (cytosol)
   Genes: WP_007861365.1

4. Isoleucine dehydrogenase, EC 1.4.1.20, 1.4.1.9
   H2O + L-Isoleucine + NAD+ ⇌ H+ + NADH + Ammonium + R 2 Oxo 3 methylpentanoate  (cytosol)

5. 3 hydroxyisobutyrate dehydrogenase
   NAD+ + 3-Hydroxy-2-methylpropanoate → H+ + NADH + 2R 2 Methyl 3 oxopropanoate  (cytosol)

6. Imidazoleglycerol phosphate dehydratase, EC 4.2.1.19
   D-erythro-1-(Imidazol-4-yl)glycerol 3-phosphate + H+ → H2O + 3-(Imidazol-4-yl)-2-oxopropyl phosphate  (cytosol)
   Genes: hisB

7. Methylmalonate semialdehyde dehydrogenase  acylating
   CoA + NAD+ + S Methylmalonate semialdehyde → CO2 + NADH + Propanoyl-CoA  (cytosol)
   Genes: WP_007859750.1

8. Phosphoribosyl AMP cyclohydrolase, EC 3.5.4.19
   H+ + H2O + 1-(5-Phosphoribosyl)-AMP → 1-(5-Phosphoribosyl)-5-[(5-phosphoribosylamino)methylideneamino]imidazole-4-carboxamide  (cytosol)
   Genes: hisIE

9. L methionine R oxide reductase  trdrd
   Reduced thioredoxin + L methionine R oxide → H2O + L-Methionine + Oxidized thioredoxin  (cytosol)
   Genes: WP_007864755.1

10. L methionine R oxide  H2O2
   Hydrogen peroxide + L-Methionine → H2O + L methionine R oxide  (cytosol)
   Genes: WP_007864755.1

Subsystem: Amino acids and related molecules